Pathway: Streptomycin biosynthesis - Nocardioidaceae bacterium TYQ2
KEGG pathway nbt00521
Organism: Nocardioidaceae bacterium TYQ2 (Prokaryotes > Bacteria > Actinomycetota > unclassified Nocardioidaceae)
The steps and any description are KEGG's general ones. This genome's genes are matched to them by orthology.
Class: Metabolism > Biosynthesis of other secondary metabolites

Streptomycin is an aminocyclitol-aminoglycoside antibiotic produced by Streptomyces griseus. Streptomycin consists of aminocyclitol (streptidine), 6-deoxyhexose (streptose), and N-methyl-L-glucosamine moieties, which are formed by independent biosynthetic pathways. All of the moieties are derived from D-glucose. The streptidine moiety is synthesized via myo-inositol, which is then oxidized at C-1 and transaminated to give scyllo-inosamine. After phosphorylation, the compound is transamidinated by arginine. The same procedure is repeated at the C-3 position. The streptose moiety is made from D-glucose via a dTDP-glucose pathway. The exact biosynthetic route for the N-methyl-L-glucosamine moiety is unknown, though the biosynthetic gene cluster have been proposed.

Reactions
* D-Glucose 1-phosphate <=> D-Glucose 6-phosphate (R08639, EC 5.4.2.2). Catalysed by phosphoglucomutase: pgm (KLP28_15695).
* D-Glucose 6-phosphate <=> 1D-myo-Inositol 3-phosphate (R07324, EC 5.5.1.4). Catalysed by myo-inositol-1-phosphate synthase: KLP28_06885.
* 1D-myo-Inositol 3-phosphate => myo-Inositol. 1D-myo-Inositol 3-phosphate + H2O <=> myo-Inositol + Orthophosphate (R01187, EC 3.1.3.25). Catalysed by myo-inositol-1(or 4)-monophosphatase: KLP28_15110.
* D-Glucose => D-Glucose 6-phosphate. ATP + D-Glucose <=> ADP + D-Glucose 6-phosphate (R00299, EC 2.7.1.2). Catalysed by glucokinase: KLP28_02430, KLP28_02445.
